EMBL GEMs Flavobacterium antarcticum DSM 19726: Histidine metabolism
Organism: Flavobacterium antarcticum DSM 19726
14 reactions and 12 genes.
The model file names no subsystems; reactions are grouped by the subsystem or pathway that their identifiers have in BiGG, VMH, KEGG or MetaCyc, so a group may be only a fragment of its pathway.

1. Phosphoribosylpyrophosphate synthetase, EC 2.7.6.1
   ATP + Alpha-D-Ribose 5-phosphate <-> AMP + H+ + 5-Phospho-alpha-D-ribose 1-diphosphate  (cytosol)
   Genes: WP_022828851.1

2. ATP phosphoribosyltransferase, EC 2.4.2.17
   ATP + 5-Phospho-alpha-D-ribose 1-diphosphate -> Diphosphate + 1-(5-Phosphoribosyl)-ATP  (cytosol)
   Genes: WP_022828135.1

3. Phosphoribosyl-ATP pyrophosphatase, EC 3.6.1.31
   H2O + 1-(5-Phosphoribosyl)-ATP -> H+ + Diphosphate + 1-(5-Phosphoribosyl)-AMP  (cytosol)
   Genes: WP_022828136.1 or WP_022828142.1

4. Phosphoribosyl-AMP cyclohydrolase, EC 3.5.4.19
   H2O + 1-(5-Phosphoribosyl)-AMP -> 1-(5-Phosphoribosyl)-5-[(5-phosphoribosylamino)methylideneamino]imidazole-4-carboxamide  (cytosol)
   Genes: WP_022828136.1 or WP_022828142.1

5. 1-(5-phosphoribosyl)-5-[(5-phosphoribosylamino)methylideneamino)imidazole-4-carboxamide isomerase, EC 5.3.1.16
   1-(5-Phosphoribosyl)-5-[(5-phosphoribosylamino)methylideneamino]imidazole-4-carboxamide <-> 5-[(5-phospho-1-deoxyribulos-1-ylamino)methylideneamino]-1-(5-phosphoribosyl)imidazole-4-carboxamide  (cytosol)
   Genes: WP_022828140.1

6. Imidazole-glycerol-3-phosphate synthase, EC 4.1.3.-
   L-Glutamine + 5-[(5-phospho-1-deoxyribulos-1-ylamino)methylideneamino]-1-(5-phosphoribosyl)imidazole-4-carboxamide -> 5-Amino-1-(5-Phospho-D-ribosyl)imidazole-4-carboxamide + D-erythro-1-(Imidazol-4-yl)glycerol 3-phosphate + L-Glutamate + H+  (cytosol)
   Genes: WP_022828141.1

7. Imidazoleglycerol-phosphate dehydratase, EC 4.2.1.19
   D-erythro-1-(Imidazol-4-yl)glycerol 3-phosphate -> H2O + 3-(Imidazol-4-yl)-2-oxopropyl phosphate  (cytosol)
   Genes: WP_022828138.1

8. Histidinol-phosphate transaminase, EC 2.6.1.9
   L-Glutamate + 3-(Imidazol-4-yl)-2-oxopropyl phosphate -> 2-Oxoglutarate + L-Histidinol phosphate  (cytosol)
   Genes: WP_026718695.1

9. Histidinol-phosphatase, EC 3.1.3.15
   H2O + L-Histidinol phosphate -> L-Histidinol + Phosphate  (cytosol)
   Genes: WP_022828138.1

10. Histidinol dehydrogenase, EC 1.1.1.23
   H2O + L-Histidinol + 2 NAD+ -> 3 H+ + L-Histidine + 2 NADH  (cytosol)
   Genes: WP_022828136.1

11. Histidase r, EC 4.3.1.3
   L-Histidine -> Ammonium + Urocanate  (cytosol)
   Genes: WP_022828171.1

12. Urocanase, EC 4.2.1.49
   H2O + Urocanate -> 4-Imidazolone-5-propanoate  (cytosol)
   Genes: WP_026718513.1

13. Imidazolonepropionase, EC 3.5.2.7
   H2O + 4-Imidazolone-5-propanoate -> H+ + N-Formimidoyl-L-glutamate  (cytosol)
   Genes: WP_022827148.1

14. Formimidoylglutamase, EC 3.5.3.8
   H+ + H2O + N-Formimidoyl-L-glutamate -> L-Glutamate + Formamide  (cytosol)
   Genes: WP_022827145.1

Genes: WP_022828135.1, WP_022827145.1, WP_022828171.1, WP_022828136.1, WP_022828138.1, WP_026718695.1, WP_022828141.1, WP_022827148.1, WP_022828142.1, WP_022828140.1, WP_022828851.1, WP_026718513.1